Organism: Anthoceros agrestis
Source: MapMan bin assignment (PLAZA 5.0)

Polymerase (1):
AagrBONN_evm.TU.Sc2ySwM_228.5326

Primase and helicase (1):
AagrBONN_evm.TU.Sc2ySwM_117.1205

Gyrase complex (2):
AagrBONN_evm.TU.Sc2ySwM_228.2859 AagrBONN_evm.TU.Sc2ySwM_344.4532

Type-Ia topoisomerase (1):
AagrBONN_evm.TU.Sc2ySwM_228.692

Single-stranded (ssDNA) maintenance (624):
AagrBONN_evm.TU.Sc2ySwM_114.11, AagrBONN_evm.TU.Sc2ySwM_114.20, AagrBONN_evm.TU.Sc2ySwM_114.29, AagrBONN_evm.TU.Sc2ySwM_114.37, AagrBONN_evm.TU.Sc2ySwM_117.1085, AagrBONN_evm.TU.Sc2ySwM_117.111, AagrBONN_evm.TU.Sc2ySwM_117.1150, AagrBONN_evm.TU.Sc2ySwM_117.1383, AagrBONN_evm.TU.Sc2ySwM_117.1428, AagrBONN_evm.TU.Sc2ySwM_117.1747, AagrBONN_evm.TU.Sc2ySwM_117.2061, AagrBONN_evm.TU.Sc2ySwM_117.2359, AagrBONN_evm.TU.Sc2ySwM_117.2403, AagrBONN_evm.TU.Sc2ySwM_117.2420, AagrBONN_evm.TU.Sc2ySwM_117.2439, AagrBONN_evm.TU.Sc2ySwM_117.2441, AagrBONN_evm.TU.Sc2ySwM_117.2485, AagrBONN_evm.TU.Sc2ySwM_117.2529, AagrBONN_evm.TU.Sc2ySwM_117.2614, AagrBONN_evm.TU.Sc2ySwM_117.2653, AagrBONN_evm.TU.Sc2ySwM_117.2906, AagrBONN_evm.TU.Sc2ySwM_117.3132, AagrBONN_evm.TU.Sc2ySwM_117.3166, AagrBONN_evm.TU.Sc2ySwM_117.3167, AagrBONN_evm.TU.Sc2ySwM_117.3215,
AagrBONN_evm.TU.Sc2ySwM_117.3270, AagrBONN_evm.TU.Sc2ySwM_117.3315, AagrBONN_evm.TU.Sc2ySwM_117.3391, AagrBONN_evm.TU.Sc2ySwM_117.348, AagrBONN_evm.TU.Sc2ySwM_117.3487, AagrBONN_evm.TU.Sc2ySwM_117.3526, AagrBONN_evm.TU.Sc2ySwM_117.3529, AagrBONN_evm.TU.Sc2ySwM_117.3577, AagrBONN_evm.TU.Sc2ySwM_117.3622, AagrBONN_evm.TU.Sc2ySwM_117.3663, AagrBONN_evm.TU.Sc2ySwM_117.3665, AagrBONN_evm.TU.Sc2ySwM_117.3805, AagrBONN_evm.TU.Sc2ySwM_117.3811, AagrBONN_evm.TU.Sc2ySwM_117.3823, AagrBONN_evm.TU.Sc2ySwM_117.3842, AagrBONN_evm.TU.Sc2ySwM_117.3843, AagrBONN_evm.TU.Sc2ySwM_117.3865, AagrBONN_evm.TU.Sc2ySwM_117.3917, AagrBONN_evm.TU.Sc2ySwM_117.3918, AagrBONN_evm.TU.Sc2ySwM_117.4017, AagrBONN_evm.TU.Sc2ySwM_117.404, AagrBONN_evm.TU.Sc2ySwM_117.4069, AagrBONN_evm.TU.Sc2ySwM_117.4095, AagrBONN_evm.TU.Sc2ySwM_117.4116, AagrBONN_evm.TU.Sc2ySwM_117.413,
AagrBONN_evm.TU.Sc2ySwM_117.4131, AagrBONN_evm.TU.Sc2ySwM_117.4133, AagrBONN_evm.TU.Sc2ySwM_117.4147, AagrBONN_evm.TU.Sc2ySwM_117.4148, AagrBONN_evm.TU.Sc2ySwM_117.4150, AagrBONN_evm.TU.Sc2ySwM_117.4151, AagrBONN_evm.TU.Sc2ySwM_117.4156, AagrBONN_evm.TU.Sc2ySwM_117.4157, AagrBONN_evm.TU.Sc2ySwM_117.4158, AagrBONN_evm.TU.Sc2ySwM_117.416, AagrBONN_evm.TU.Sc2ySwM_117.4164, AagrBONN_evm.TU.Sc2ySwM_117.4175, AagrBONN_evm.TU.Sc2ySwM_117.4176, AagrBONN_evm.TU.Sc2ySwM_117.4191, AagrBONN_evm.TU.Sc2ySwM_117.421, AagrBONN_evm.TU.Sc2ySwM_117.430, AagrBONN_evm.TU.Sc2ySwM_117.469, AagrBONN_evm.TU.Sc2ySwM_117.655, AagrBONN_evm.TU.Sc2ySwM_117.805, AagrBONN_evm.TU.Sc2ySwM_117.858, AagrBONN_evm.TU.Sc2ySwM_126.4, AagrBONN_evm.TU.Sc2ySwM_19.18, AagrBONN_evm.TU.Sc2ySwM_19.21, AagrBONN_evm.TU.Sc2ySwM_19.8, AagrBONN_evm.TU.Sc2ySwM_199.28,
AagrBONN_evm.TU.Sc2ySwM_199.30, AagrBONN_evm.TU.Sc2ySwM_199.31, AagrBONN_evm.TU.Sc2ySwM_208.5, AagrBONN_evm.TU.Sc2ySwM_228.1079, AagrBONN_evm.TU.Sc2ySwM_228.1099, AagrBONN_evm.TU.Sc2ySwM_228.1117, AagrBONN_evm.TU.Sc2ySwM_228.1217, AagrBONN_evm.TU.Sc2ySwM_228.1265, AagrBONN_evm.TU.Sc2ySwM_228.1294, AagrBONN_evm.TU.Sc2ySwM_228.1334, AagrBONN_evm.TU.Sc2ySwM_228.140, AagrBONN_evm.TU.Sc2ySwM_228.1510, AagrBONN_evm.TU.Sc2ySwM_228.1513, AagrBONN_evm.TU.Sc2ySwM_228.1516, AagrBONN_evm.TU.Sc2ySwM_228.162, AagrBONN_evm.TU.Sc2ySwM_228.164, AagrBONN_evm.TU.Sc2ySwM_228.1642, AagrBONN_evm.TU.Sc2ySwM_228.165, AagrBONN_evm.TU.Sc2ySwM_228.168, AagrBONN_evm.TU.Sc2ySwM_228.169, AagrBONN_evm.TU.Sc2ySwM_228.170, AagrBONN_evm.TU.Sc2ySwM_228.171, AagrBONN_evm.TU.Sc2ySwM_228.172, AagrBONN_evm.TU.Sc2ySwM_228.174, AagrBONN_evm.TU.Sc2ySwM_228.1751,
AagrBONN_evm.TU.Sc2ySwM_228.1758, AagrBONN_evm.TU.Sc2ySwM_228.18, AagrBONN_evm.TU.Sc2ySwM_228.1811, AagrBONN_evm.TU.Sc2ySwM_228.1956, AagrBONN_evm.TU.Sc2ySwM_228.1958, AagrBONN_evm.TU.Sc2ySwM_228.1959, AagrBONN_evm.TU.Sc2ySwM_228.1962, AagrBONN_evm.TU.Sc2ySwM_228.1963, AagrBONN_evm.TU.Sc2ySwM_228.1964, AagrBONN_evm.TU.Sc2ySwM_228.20, AagrBONN_evm.TU.Sc2ySwM_228.2086, AagrBONN_evm.TU.Sc2ySwM_228.2252, AagrBONN_evm.TU.Sc2ySwM_228.2253, AagrBONN_evm.TU.Sc2ySwM_228.2453, AagrBONN_evm.TU.Sc2ySwM_228.2458, AagrBONN_evm.TU.Sc2ySwM_228.2459, AagrBONN_evm.TU.Sc2ySwM_228.2591, AagrBONN_evm.TU.Sc2ySwM_228.2596, AagrBONN_evm.TU.Sc2ySwM_228.2631, AagrBONN_evm.TU.Sc2ySwM_228.2632, AagrBONN_evm.TU.Sc2ySwM_228.2750, AagrBONN_evm.TU.Sc2ySwM_228.2871, AagrBONN_evm.TU.Sc2ySwM_228.2894, AagrBONN_evm.TU.Sc2ySwM_228.2904, AagrBONN_evm.TU.Sc2ySwM_228.2905__2906,
AagrBONN_evm.TU.Sc2ySwM_228.2907, AagrBONN_evm.TU.Sc2ySwM_228.3005, AagrBONN_evm.TU.Sc2ySwM_228.3058, AagrBONN_evm.TU.Sc2ySwM_228.3063, AagrBONN_evm.TU.Sc2ySwM_228.3093, AagrBONN_evm.TU.Sc2ySwM_228.3253, AagrBONN_evm.TU.Sc2ySwM_228.3259, AagrBONN_evm.TU.Sc2ySwM_228.3260, AagrBONN_evm.TU.Sc2ySwM_228.3424, AagrBONN_evm.TU.Sc2ySwM_228.3425, AagrBONN_evm.TU.Sc2ySwM_228.3505, AagrBONN_evm.TU.Sc2ySwM_228.3507, AagrBONN_evm.TU.Sc2ySwM_228.3536, AagrBONN_evm.TU.Sc2ySwM_228.3650, AagrBONN_evm.TU.Sc2ySwM_228.3697, AagrBONN_evm.TU.Sc2ySwM_228.3706, AagrBONN_evm.TU.Sc2ySwM_228.3827, AagrBONN_evm.TU.Sc2ySwM_228.3846, AagrBONN_evm.TU.Sc2ySwM_228.3929, AagrBONN_evm.TU.Sc2ySwM_228.3933, AagrBONN_evm.TU.Sc2ySwM_228.3934, AagrBONN_evm.TU.Sc2ySwM_228.427, AagrBONN_evm.TU.Sc2ySwM_228.4307, AagrBONN_evm.TU.Sc2ySwM_228.4311, AagrBONN_evm.TU.Sc2ySwM_228.4315,
AagrBONN_evm.TU.Sc2ySwM_228.4316, AagrBONN_evm.TU.Sc2ySwM_228.4399, AagrBONN_evm.TU.Sc2ySwM_228.4406, AagrBONN_evm.TU.Sc2ySwM_228.4422, AagrBONN_evm.TU.Sc2ySwM_228.4452, AagrBONN_evm.TU.Sc2ySwM_228.4457, AagrBONN_evm.TU.Sc2ySwM_228.4458, AagrBONN_evm.TU.Sc2ySwM_228.456, AagrBONN_evm.TU.Sc2ySwM_228.4598, AagrBONN_evm.TU.Sc2ySwM_228.4600, AagrBONN_evm.TU.Sc2ySwM_228.4667, AagrBONN_evm.TU.Sc2ySwM_228.4668, AagrBONN_evm.TU.Sc2ySwM_228.4754, AagrBONN_evm.TU.Sc2ySwM_228.4823, AagrBONN_evm.TU.Sc2ySwM_228.4862, AagrBONN_evm.TU.Sc2ySwM_228.4874, AagrBONN_evm.TU.Sc2ySwM_228.4944, AagrBONN_evm.TU.Sc2ySwM_228.4984, AagrBONN_evm.TU.Sc2ySwM_228.502, AagrBONN_evm.TU.Sc2ySwM_228.5038, AagrBONN_evm.TU.Sc2ySwM_228.5217, AagrBONN_evm.TU.Sc2ySwM_228.5218, AagrBONN_evm.TU.Sc2ySwM_228.5221, AagrBONN_evm.TU.Sc2ySwM_228.5223, AagrBONN_evm.TU.Sc2ySwM_228.5226,
AagrBONN_evm.TU.Sc2ySwM_228.5228, AagrBONN_evm.TU.Sc2ySwM_228.5347, AagrBONN_evm.TU.Sc2ySwM_228.5367, AagrBONN_evm.TU.Sc2ySwM_228.5369, AagrBONN_evm.TU.Sc2ySwM_228.5370, AagrBONN_evm.TU.Sc2ySwM_228.5371, AagrBONN_evm.TU.Sc2ySwM_228.5372, AagrBONN_evm.TU.Sc2ySwM_228.5381, AagrBONN_evm.TU.Sc2ySwM_228.54, AagrBONN_evm.TU.Sc2ySwM_228.5434, AagrBONN_evm.TU.Sc2ySwM_228.5493, AagrBONN_evm.TU.Sc2ySwM_228.5564, AagrBONN_evm.TU.Sc2ySwM_228.5576, AagrBONN_evm.TU.Sc2ySwM_228.5577, AagrBONN_evm.TU.Sc2ySwM_228.5591, AagrBONN_evm.TU.Sc2ySwM_228.5593, AagrBONN_evm.TU.Sc2ySwM_228.5596, AagrBONN_evm.TU.Sc2ySwM_228.5645, AagrBONN_evm.TU.Sc2ySwM_228.5646, AagrBONN_evm.TU.Sc2ySwM_228.5652, AagrBONN_evm.TU.Sc2ySwM_228.5655, AagrBONN_evm.TU.Sc2ySwM_228.5687, AagrBONN_evm.TU.Sc2ySwM_228.5688, AagrBONN_evm.TU.Sc2ySwM_228.5689, AagrBONN_evm.TU.Sc2ySwM_228.5721,
AagrBONN_evm.TU.Sc2ySwM_228.5723, AagrBONN_evm.TU.Sc2ySwM_228.573, AagrBONN_evm.TU.Sc2ySwM_228.5775, AagrBONN_evm.TU.Sc2ySwM_228.5815, AagrBONN_evm.TU.Sc2ySwM_228.5833, AagrBONN_evm.TU.Sc2ySwM_228.5838, AagrBONN_evm.TU.Sc2ySwM_228.5845, AagrBONN_evm.TU.Sc2ySwM_228.5850, AagrBONN_evm.TU.Sc2ySwM_228.5851, AagrBONN_evm.TU.Sc2ySwM_228.5853, AagrBONN_evm.TU.Sc2ySwM_228.5854, AagrBONN_evm.TU.Sc2ySwM_228.5855, AagrBONN_evm.TU.Sc2ySwM_228.5856, AagrBONN_evm.TU.Sc2ySwM_228.5858, AagrBONN_evm.TU.Sc2ySwM_228.5860, AagrBONN_evm.TU.Sc2ySwM_228.5861, AagrBONN_evm.TU.Sc2ySwM_228.5871, AagrBONN_evm.TU.Sc2ySwM_228.5873, AagrBONN_evm.TU.Sc2ySwM_228.5874, AagrBONN_evm.TU.Sc2ySwM_228.5878, AagrBONN_evm.TU.Sc2ySwM_228.5912, AagrBONN_evm.TU.Sc2ySwM_228.5916, AagrBONN_evm.TU.Sc2ySwM_228.5918, AagrBONN_evm.TU.Sc2ySwM_228.5921, AagrBONN_evm.TU.Sc2ySwM_228.5922,
AagrBONN_evm.TU.Sc2ySwM_228.5923, AagrBONN_evm.TU.Sc2ySwM_228.5926, AagrBONN_evm.TU.Sc2ySwM_228.5928, AagrBONN_evm.TU.Sc2ySwM_228.5929, AagrBONN_evm.TU.Sc2ySwM_228.593, AagrBONN_evm.TU.Sc2ySwM_228.5930, AagrBONN_evm.TU.Sc2ySwM_228.5935, AagrBONN_evm.TU.Sc2ySwM_228.5937, AagrBONN_evm.TU.Sc2ySwM_228.5944, AagrBONN_evm.TU.Sc2ySwM_228.5955, AagrBONN_evm.TU.Sc2ySwM_228.61, AagrBONN_evm.TU.Sc2ySwM_228.62, AagrBONN_evm.TU.Sc2ySwM_228.63, AagrBONN_evm.TU.Sc2ySwM_228.66, AagrBONN_evm.TU.Sc2ySwM_228.67, AagrBONN_evm.TU.Sc2ySwM_228.759, AagrBONN_evm.TU.Sc2ySwM_228.76, AagrBONN_evm.TU.Sc2ySwM_228.760, AagrBONN_evm.TU.Sc2ySwM_228.860, AagrBONN_evm.TU.Sc2ySwM_228.862, AagrBONN_evm.TU.Sc2ySwM_228.953, AagrBONN_evm.TU.Sc2ySwM_276.5__6, AagrBONN_evm.TU.Sc2ySwM_338.11, AagrBONN_evm.TU.Sc2ySwM_338.15, AagrBONN_evm.TU.Sc2ySwM_338.19,
AagrBONN_evm.TU.Sc2ySwM_340.1018, AagrBONN_evm.TU.Sc2ySwM_340.1180, AagrBONN_evm.TU.Sc2ySwM_340.1346, AagrBONN_evm.TU.Sc2ySwM_340.140, AagrBONN_evm.TU.Sc2ySwM_340.1406, AagrBONN_evm.TU.Sc2ySwM_340.1439, AagrBONN_evm.TU.Sc2ySwM_340.1592, AagrBONN_evm.TU.Sc2ySwM_340.1646, AagrBONN_evm.TU.Sc2ySwM_340.1651, AagrBONN_evm.TU.Sc2ySwM_340.1653, AagrBONN_evm.TU.Sc2ySwM_340.1661, AagrBONN_evm.TU.Sc2ySwM_340.2057, AagrBONN_evm.TU.Sc2ySwM_340.238, AagrBONN_evm.TU.Sc2ySwM_340.336, AagrBONN_evm.TU.Sc2ySwM_340.372, AagrBONN_evm.TU.Sc2ySwM_340.373, AagrBONN_evm.TU.Sc2ySwM_340.433, AagrBONN_evm.TU.Sc2ySwM_340.435, AagrBONN_evm.TU.Sc2ySwM_340.479, AagrBONN_evm.TU.Sc2ySwM_340.506, AagrBONN_evm.TU.Sc2ySwM_340.508, AagrBONN_evm.TU.Sc2ySwM_340.513, AagrBONN_evm.TU.Sc2ySwM_340.514, AagrBONN_evm.TU.Sc2ySwM_340.515, AagrBONN_evm.TU.Sc2ySwM_340.518,
AagrBONN_evm.TU.Sc2ySwM_340.519, AagrBONN_evm.TU.Sc2ySwM_340.520, AagrBONN_evm.TU.Sc2ySwM_340.522, AagrBONN_evm.TU.Sc2ySwM_340.560, AagrBONN_evm.TU.Sc2ySwM_340.567, AagrBONN_evm.TU.Sc2ySwM_340.571, AagrBONN_evm.TU.Sc2ySwM_340.575, AagrBONN_evm.TU.Sc2ySwM_340.581, AagrBONN_evm.TU.Sc2ySwM_340.588, AagrBONN_evm.TU.Sc2ySwM_340.589, AagrBONN_evm.TU.Sc2ySwM_340.593, AagrBONN_evm.TU.Sc2ySwM_340.596, AagrBONN_evm.TU.Sc2ySwM_340.597, AagrBONN_evm.TU.Sc2ySwM_340.607, AagrBONN_evm.TU.Sc2ySwM_340.623, AagrBONN_evm.TU.Sc2ySwM_340.629, AagrBONN_evm.TU.Sc2ySwM_340.630, AagrBONN_evm.TU.Sc2ySwM_340.631, AagrBONN_evm.TU.Sc2ySwM_340.676, AagrBONN_evm.TU.Sc2ySwM_340.682, AagrBONN_evm.TU.Sc2ySwM_340.693, AagrBONN_evm.TU.Sc2ySwM_340.770, AagrBONN_evm.TU.Sc2ySwM_340.786, AagrBONN_evm.TU.Sc2ySwM_344.1, AagrBONN_evm.TU.Sc2ySwM_344.102,
AagrBONN_evm.TU.Sc2ySwM_344.104, AagrBONN_evm.TU.Sc2ySwM_344.105, AagrBONN_evm.TU.Sc2ySwM_344.109, AagrBONN_evm.TU.Sc2ySwM_344.111, AagrBONN_evm.TU.Sc2ySwM_344.113, AagrBONN_evm.TU.Sc2ySwM_344.114, AagrBONN_evm.TU.Sc2ySwM_344.116, AagrBONN_evm.TU.Sc2ySwM_344.1270, AagrBONN_evm.TU.Sc2ySwM_344.127__128, AagrBONN_evm.TU.Sc2ySwM_344.1334, AagrBONN_evm.TU.Sc2ySwM_344.1358, AagrBONN_evm.TU.Sc2ySwM_344.1411, AagrBONN_evm.TU.Sc2ySwM_344.1431, AagrBONN_evm.TU.Sc2ySwM_344.1533, AagrBONN_evm.TU.Sc2ySwM_344.1535, AagrBONN_evm.TU.Sc2ySwM_344.154, AagrBONN_evm.TU.Sc2ySwM_344.157, AagrBONN_evm.TU.Sc2ySwM_344.1670, AagrBONN_evm.TU.Sc2ySwM_344.178, AagrBONN_evm.TU.Sc2ySwM_344.1834, AagrBONN_evm.TU.Sc2ySwM_344.1847, AagrBONN_evm.TU.Sc2ySwM_344.2227, AagrBONN_evm.TU.Sc2ySwM_344.2297, AagrBONN_evm.TU.Sc2ySwM_344.233, AagrBONN_evm.TU.Sc2ySwM_344.2367,
AagrBONN_evm.TU.Sc2ySwM_344.2449, AagrBONN_evm.TU.Sc2ySwM_344.2623, AagrBONN_evm.TU.Sc2ySwM_344.266, AagrBONN_evm.TU.Sc2ySwM_344.2673, AagrBONN_evm.TU.Sc2ySwM_344.29, AagrBONN_evm.TU.Sc2ySwM_344.3, AagrBONN_evm.TU.Sc2ySwM_344.3133, AagrBONN_evm.TU.Sc2ySwM_344.3194, AagrBONN_evm.TU.Sc2ySwM_344.3286, AagrBONN_evm.TU.Sc2ySwM_344.3289, AagrBONN_evm.TU.Sc2ySwM_344.334, AagrBONN_evm.TU.Sc2ySwM_344.335__336, AagrBONN_evm.TU.Sc2ySwM_344.337, AagrBONN_evm.TU.Sc2ySwM_344.3453, AagrBONN_evm.TU.Sc2ySwM_344.3486, AagrBONN_evm.TU.Sc2ySwM_344.3487, AagrBONN_evm.TU.Sc2ySwM_344.3489, AagrBONN_evm.TU.Sc2ySwM_344.3497, AagrBONN_evm.TU.Sc2ySwM_344.3499, AagrBONN_evm.TU.Sc2ySwM_344.3500, AagrBONN_evm.TU.Sc2ySwM_344.3502, AagrBONN_evm.TU.Sc2ySwM_344.3523, AagrBONN_evm.TU.Sc2ySwM_344.3539, AagrBONN_evm.TU.Sc2ySwM_344.3541, AagrBONN_evm.TU.Sc2ySwM_344.3783,
AagrBONN_evm.TU.Sc2ySwM_344.3785, AagrBONN_evm.TU.Sc2ySwM_344.3925, AagrBONN_evm.TU.Sc2ySwM_344.3926, AagrBONN_evm.TU.Sc2ySwM_344.3947, AagrBONN_evm.TU.Sc2ySwM_344.4051, AagrBONN_evm.TU.Sc2ySwM_344.41, AagrBONN_evm.TU.Sc2ySwM_344.4144, AagrBONN_evm.TU.Sc2ySwM_344.4176__4177, AagrBONN_evm.TU.Sc2ySwM_344.4178, AagrBONN_evm.TU.Sc2ySwM_344.4183, AagrBONN_evm.TU.Sc2ySwM_344.4275, AagrBONN_evm.TU.Sc2ySwM_344.4282, AagrBONN_evm.TU.Sc2ySwM_344.4381, AagrBONN_evm.TU.Sc2ySwM_344.4424, AagrBONN_evm.TU.Sc2ySwM_344.4507, AagrBONN_evm.TU.Sc2ySwM_344.4511__4512, AagrBONN_evm.TU.Sc2ySwM_344.4513, AagrBONN_evm.TU.Sc2ySwM_344.4514, AagrBONN_evm.TU.Sc2ySwM_344.4602, AagrBONN_evm.TU.Sc2ySwM_344.4695, AagrBONN_evm.TU.Sc2ySwM_344.4793, AagrBONN_evm.TU.Sc2ySwM_344.4929, AagrBONN_evm.TU.Sc2ySwM_344.4943, AagrBONN_evm.TU.Sc2ySwM_344.4950, AagrBONN_evm.TU.Sc2ySwM_344.4964,
AagrBONN_evm.TU.Sc2ySwM_344.5, AagrBONN_evm.TU.Sc2ySwM_344.5042, AagrBONN_evm.TU.Sc2ySwM_344.5048, AagrBONN_evm.TU.Sc2ySwM_344.5049, AagrBONN_evm.TU.Sc2ySwM_344.5052, AagrBONN_evm.TU.Sc2ySwM_344.5054, AagrBONN_evm.TU.Sc2ySwM_344.5087, AagrBONN_evm.TU.Sc2ySwM_344.5089, AagrBONN_evm.TU.Sc2ySwM_344.5163, AagrBONN_evm.TU.Sc2ySwM_344.5164, AagrBONN_evm.TU.Sc2ySwM_344.5204, AagrBONN_evm.TU.Sc2ySwM_344.53, AagrBONN_evm.TU.Sc2ySwM_344.54, AagrBONN_evm.TU.Sc2ySwM_344.5521, AagrBONN_evm.TU.Sc2ySwM_344.5582__5583, AagrBONN_evm.TU.Sc2ySwM_344.5589, AagrBONN_evm.TU.Sc2ySwM_344.5593, AagrBONN_evm.TU.Sc2ySwM_344.5595, AagrBONN_evm.TU.Sc2ySwM_344.5596, AagrBONN_evm.TU.Sc2ySwM_344.5597, AagrBONN_evm.TU.Sc2ySwM_344.5604, AagrBONN_evm.TU.Sc2ySwM_344.5616, AagrBONN_evm.TU.Sc2ySwM_344.5622, AagrBONN_evm.TU.Sc2ySwM_344.5624, AagrBONN_evm.TU.Sc2ySwM_344.5626,
AagrBONN_evm.TU.Sc2ySwM_344.5627__5628, AagrBONN_evm.TU.Sc2ySwM_344.5630, AagrBONN_evm.TU.Sc2ySwM_344.5637, AagrBONN_evm.TU.Sc2ySwM_344.5638, AagrBONN_evm.TU.Sc2ySwM_344.5640, AagrBONN_evm.TU.Sc2ySwM_344.5642, AagrBONN_evm.TU.Sc2ySwM_344.5643, AagrBONN_evm.TU.Sc2ySwM_344.5650, AagrBONN_evm.TU.Sc2ySwM_344.5652, AagrBONN_evm.TU.Sc2ySwM_344.5656, AagrBONN_evm.TU.Sc2ySwM_344.5660, AagrBONN_evm.TU.Sc2ySwM_344.5666, AagrBONN_evm.TU.Sc2ySwM_344.5669, AagrBONN_evm.TU.Sc2ySwM_344.57, AagrBONN_evm.TU.Sc2ySwM_344.58, AagrBONN_evm.TU.Sc2ySwM_344.62, AagrBONN_evm.TU.Sc2ySwM_344.649, AagrBONN_evm.TU.Sc2ySwM_344.65, AagrBONN_evm.TU.Sc2ySwM_344.658, AagrBONN_evm.TU.Sc2ySwM_344.66, AagrBONN_evm.TU.Sc2ySwM_344.67, AagrBONN_evm.TU.Sc2ySwM_344.74, AagrBONN_evm.TU.Sc2ySwM_344.803, AagrBONN_evm.TU.Sc2ySwM_344.804, AagrBONN_evm.TU.Sc2ySwM_344.83,
AagrBONN_evm.TU.Sc2ySwM_344.84, AagrBONN_evm.TU.Sc2ySwM_362.101, AagrBONN_evm.TU.Sc2ySwM_362.102, AagrBONN_evm.TU.Sc2ySwM_362.1023, AagrBONN_evm.TU.Sc2ySwM_362.104__105, AagrBONN_evm.TU.Sc2ySwM_362.1080, AagrBONN_evm.TU.Sc2ySwM_362.109, AagrBONN_evm.TU.Sc2ySwM_362.114, AagrBONN_evm.TU.Sc2ySwM_362.1153, AagrBONN_evm.TU.Sc2ySwM_362.117, AagrBONN_evm.TU.Sc2ySwM_362.121, AagrBONN_evm.TU.Sc2ySwM_362.122, AagrBONN_evm.TU.Sc2ySwM_362.1224, AagrBONN_evm.TU.Sc2ySwM_362.1265, AagrBONN_evm.TU.Sc2ySwM_362.1313, AagrBONN_evm.TU.Sc2ySwM_362.1337, AagrBONN_evm.TU.Sc2ySwM_362.1339, AagrBONN_evm.TU.Sc2ySwM_362.1340, AagrBONN_evm.TU.Sc2ySwM_362.1341, AagrBONN_evm.TU.Sc2ySwM_362.1342, AagrBONN_evm.TU.Sc2ySwM_362.1344, AagrBONN_evm.TU.Sc2ySwM_362.143, AagrBONN_evm.TU.Sc2ySwM_362.1434, AagrBONN_evm.TU.Sc2ySwM_362.1461, AagrBONN_evm.TU.Sc2ySwM_362.165,
AagrBONN_evm.TU.Sc2ySwM_362.167, AagrBONN_evm.TU.Sc2ySwM_362.176, AagrBONN_evm.TU.Sc2ySwM_362.1787, AagrBONN_evm.TU.Sc2ySwM_362.1797, AagrBONN_evm.TU.Sc2ySwM_362.1798__1799, AagrBONN_evm.TU.Sc2ySwM_362.183, AagrBONN_evm.TU.Sc2ySwM_362.184, AagrBONN_evm.TU.Sc2ySwM_362.191, AagrBONN_evm.TU.Sc2ySwM_362.2043, AagrBONN_evm.TU.Sc2ySwM_362.206, AagrBONN_evm.TU.Sc2ySwM_362.2696, AagrBONN_evm.TU.Sc2ySwM_362.2928, AagrBONN_evm.TU.Sc2ySwM_362.2929, AagrBONN_evm.TU.Sc2ySwM_362.326, AagrBONN_evm.TU.Sc2ySwM_362.329, AagrBONN_evm.TU.Sc2ySwM_362.333, AagrBONN_evm.TU.Sc2ySwM_362.383, AagrBONN_evm.TU.Sc2ySwM_362.38__39, AagrBONN_evm.TU.Sc2ySwM_362.41, AagrBONN_evm.TU.Sc2ySwM_362.474, AagrBONN_evm.TU.Sc2ySwM_362.48, AagrBONN_evm.TU.Sc2ySwM_362.480, AagrBONN_evm.TU.Sc2ySwM_362.51, AagrBONN_evm.TU.Sc2ySwM_362.537, AagrBONN_evm.TU.Sc2ySwM_362.539__538,
AagrBONN_evm.TU.Sc2ySwM_362.558, AagrBONN_evm.TU.Sc2ySwM_362.559, AagrBONN_evm.TU.Sc2ySwM_362.563, AagrBONN_evm.TU.Sc2ySwM_362.565, AagrBONN_evm.TU.Sc2ySwM_362.58, AagrBONN_evm.TU.Sc2ySwM_362.580, AagrBONN_evm.TU.Sc2ySwM_362.62, AagrBONN_evm.TU.Sc2ySwM_362.648, AagrBONN_evm.TU.Sc2ySwM_362.652, AagrBONN_evm.TU.Sc2ySwM_362.68, AagrBONN_evm.TU.Sc2ySwM_362.72, AagrBONN_evm.TU.Sc2ySwM_362.764, AagrBONN_evm.TU.Sc2ySwM_362.771, AagrBONN_evm.TU.Sc2ySwM_362.78, AagrBONN_evm.TU.Sc2ySwM_362.80, AagrBONN_evm.TU.Sc2ySwM_362.82, AagrBONN_evm.TU.Sc2ySwM_362.84, AagrBONN_evm.TU.Sc2ySwM_362.843, AagrBONN_evm.TU.Sc2ySwM_362.85, AagrBONN_evm.TU.Sc2ySwM_362.86, AagrBONN_evm.TU.Sc2ySwM_362.88, AagrBONN_evm.TU.Sc2ySwM_362.89, AagrBONN_evm.TU.Sc2ySwM_362.894, AagrBONN_evm.TU.Sc2ySwM_362.91, AagrBONN_evm.TU.Sc2ySwM_362.92,
AagrBONN_evm.TU.Sc2ySwM_362.96, AagrBONN_evm.TU.Sc2ySwM_362.98, AagrBONN_evm.TU.Sc2ySwM_362.991, AagrBONN_evm.TU.Sc2ySwM_368.103, AagrBONN_evm.TU.Sc2ySwM_368.107, AagrBONN_evm.TU.Sc2ySwM_368.110, AagrBONN_evm.TU.Sc2ySwM_368.112, AagrBONN_evm.TU.Sc2ySwM_368.113, AagrBONN_evm.TU.Sc2ySwM_368.1171, AagrBONN_evm.TU.Sc2ySwM_368.1172, AagrBONN_evm.TU.Sc2ySwM_368.1210, AagrBONN_evm.TU.Sc2ySwM_368.132, AagrBONN_evm.TU.Sc2ySwM_368.143, AagrBONN_evm.TU.Sc2ySwM_368.1462, AagrBONN_evm.TU.Sc2ySwM_368.155, AagrBONN_evm.TU.Sc2ySwM_368.157, AagrBONN_evm.TU.Sc2ySwM_368.1581, AagrBONN_evm.TU.Sc2ySwM_368.1607, AagrBONN_evm.TU.Sc2ySwM_368.1633, AagrBONN_evm.TU.Sc2ySwM_368.1829, AagrBONN_evm.TU.Sc2ySwM_368.1867, AagrBONN_evm.TU.Sc2ySwM_368.187, AagrBONN_evm.TU.Sc2ySwM_368.1901, AagrBONN_evm.TU.Sc2ySwM_368.1923, AagrBONN_evm.TU.Sc2ySwM_368.1946,
AagrBONN_evm.TU.Sc2ySwM_368.2066, AagrBONN_evm.TU.Sc2ySwM_368.2088, AagrBONN_evm.TU.Sc2ySwM_368.2132, AagrBONN_evm.TU.Sc2ySwM_368.2139, AagrBONN_evm.TU.Sc2ySwM_368.2235, AagrBONN_evm.TU.Sc2ySwM_368.2333, AagrBONN_evm.TU.Sc2ySwM_368.2365, AagrBONN_evm.TU.Sc2ySwM_368.2383, AagrBONN_evm.TU.Sc2ySwM_368.2386, AagrBONN_evm.TU.Sc2ySwM_368.2387, AagrBONN_evm.TU.Sc2ySwM_368.2390, AagrBONN_evm.TU.Sc2ySwM_368.2395, AagrBONN_evm.TU.Sc2ySwM_368.2398, AagrBONN_evm.TU.Sc2ySwM_368.2400, AagrBONN_evm.TU.Sc2ySwM_368.2402, AagrBONN_evm.TU.Sc2ySwM_368.2404, AagrBONN_evm.TU.Sc2ySwM_368.2405, AagrBONN_evm.TU.Sc2ySwM_368.2406, AagrBONN_evm.TU.Sc2ySwM_368.2542, AagrBONN_evm.TU.Sc2ySwM_368.2568, AagrBONN_evm.TU.Sc2ySwM_368.2629, AagrBONN_evm.TU.Sc2ySwM_368.2635, AagrBONN_evm.TU.Sc2ySwM_368.2645, AagrBONN_evm.TU.Sc2ySwM_368.2664, AagrBONN_evm.TU.Sc2ySwM_368.2666,
AagrBONN_evm.TU.Sc2ySwM_368.2684, AagrBONN_evm.TU.Sc2ySwM_368.2686, AagrBONN_evm.TU.Sc2ySwM_368.2689, AagrBONN_evm.TU.Sc2ySwM_368.2804, AagrBONN_evm.TU.Sc2ySwM_368.2865, AagrBONN_evm.TU.Sc2ySwM_368.3037, AagrBONN_evm.TU.Sc2ySwM_368.3152, AagrBONN_evm.TU.Sc2ySwM_368.3242, AagrBONN_evm.TU.Sc2ySwM_368.3246, AagrBONN_evm.TU.Sc2ySwM_368.3261, AagrBONN_evm.TU.Sc2ySwM_368.3290, AagrBONN_evm.TU.Sc2ySwM_368.3303, AagrBONN_evm.TU.Sc2ySwM_368.3321, AagrBONN_evm.TU.Sc2ySwM_368.3322, AagrBONN_evm.TU.Sc2ySwM_368.3380, AagrBONN_evm.TU.Sc2ySwM_368.3450, AagrBONN_evm.TU.Sc2ySwM_368.385, AagrBONN_evm.TU.Sc2ySwM_368.392, AagrBONN_evm.TU.Sc2ySwM_368.464, AagrBONN_evm.TU.Sc2ySwM_368.53, AagrBONN_evm.TU.Sc2ySwM_368.59, AagrBONN_evm.TU.Sc2ySwM_368.60, AagrBONN_evm.TU.Sc2ySwM_368.61, AagrBONN_evm.TU.Sc2ySwM_368.62, AagrBONN_evm.TU.Sc2ySwM_368.651,
AagrBONN_evm.TU.Sc2ySwM_368.660, AagrBONN_evm.TU.Sc2ySwM_368.666, AagrBONN_evm.TU.Sc2ySwM_368.704, AagrBONN_evm.TU.Sc2ySwM_368.728, AagrBONN_evm.TU.Sc2ySwM_368.729__730, AagrBONN_evm.TU.Sc2ySwM_368.731, AagrBONN_evm.TU.Sc2ySwM_368.733, AagrBONN_evm.TU.Sc2ySwM_368.740, AagrBONN_evm.TU.Sc2ySwM_368.76, AagrBONN_evm.TU.Sc2ySwM_368.82, AagrBONN_evm.TU.Sc2ySwM_368.93, AagrBONN_evm.TU.Sc2ySwM_368.934, AagrBONN_evm.TU.Sc2ySwM_368.988, AagrBONN_evm.TU.Sc2ySwM_369.100, AagrBONN_evm.TU.Sc2ySwM_369.143, AagrBONN_evm.TU.Sc2ySwM_369.144, AagrBONN_evm.TU.Sc2ySwM_369.145, AagrBONN_evm.TU.Sc2ySwM_369.146, AagrBONN_evm.TU.Sc2ySwM_369.15, AagrBONN_evm.TU.Sc2ySwM_369.16, AagrBONN_evm.TU.Sc2ySwM_369.17, AagrBONN_evm.TU.Sc2ySwM_369.22, AagrBONN_evm.TU.Sc2ySwM_369.222, AagrBONN_evm.TU.Sc2ySwM_369.226, AagrBONN_evm.TU.Sc2ySwM_369.227,
AagrBONN_evm.TU.Sc2ySwM_369.228, AagrBONN_evm.TU.Sc2ySwM_369.231, AagrBONN_evm.TU.Sc2ySwM_369.237, AagrBONN_evm.TU.Sc2ySwM_369.25, AagrBONN_evm.TU.Sc2ySwM_369.28, AagrBONN_evm.TU.Sc2ySwM_369.30, AagrBONN_evm.TU.Sc2ySwM_369.33, AagrBONN_evm.TU.Sc2ySwM_369.335, AagrBONN_evm.TU.Sc2ySwM_369.359, AagrBONN_evm.TU.Sc2ySwM_369.36, AagrBONN_evm.TU.Sc2ySwM_369.360, AagrBONN_evm.TU.Sc2ySwM_369.415, AagrBONN_evm.TU.Sc2ySwM_369.47, AagrBONN_evm.TU.Sc2ySwM_369.536, AagrBONN_evm.TU.Sc2ySwM_369.593, AagrBONN_evm.TU.Sc2ySwM_369.594, AagrBONN_evm.TU.Sc2ySwM_369.595, AagrBONN_evm.TU.Sc2ySwM_369.625, AagrBONN_evm.TU.Sc2ySwM_369.7, AagrBONN_evm.TU.Sc2ySwM_369.82, AagrBONN_evm.TU.Sc2ySwM_369.91, AagrBONN_evm.TU.Sc2ySwM_59.3, AagrBONN_evm.TU.Sc2ySwM_71.1, AagrBONN_evm.TU.Sc2ySwM_94.9

RNA primer removal (3):
AagrBONN_evm.TU.Sc2ySwM_344.1289, AagrBONN_evm.TU.Sc2ySwM_228.1809, AagrBONN_evm.TU.Sc2ySwM_228.5815

Recombination (3):
AagrBONN_evm.TU.Sc2ySwM_117.3205, AagrBONN_evm.TU.Sc2ySwM_228.3484, AagrBONN_evm.TU.Sc2ySwM_362.2726

Genome stability maintenance (3):
AagrBONN_evm.TU.Sc2ySwM_362.1779, AagrBONN_evm.TU.Sc2ySwM_368.2128, AagrBONN_evm.TU.Sc2ySwM_340.358

MapMan bin: Cell cycle organisation > organellar DNA replication
Identifier: 13.5
Parent bin: Cell cycle organisation
Child terms with annotated genes: Cell cycle organisation > organellar DNA replication > DNA polymerase (POP) (1); Cell cycle organisation > organellar DNA replication > DNA primase and helicase (TWINKLE) (1); Cell cycle organisation > organellar DNA replication > DNA gyrase complex (2); Cell cycle organisation > organellar DNA replication > type-Ia DNA topoisomerase (1); Cell cycle organisation > organellar DNA replication > single-stranded DNA (ssDNA) maintenance (624); Cell cycle organisation > organellar DNA replication > RNA primer removal (3); Cell cycle organisation > organellar DNA replication > DNA recombination (3); Cell cycle organisation > organellar DNA replication > genome stability maintenance (3)
